Riboflavin/FAD biosynthesis in Sphingosinicella microcystinivorans B-9

Genome GCF_003967095.1 (Alphaproteobacteria); 7 of 12 orthologous groups present.

- ribA, GTP cyclohydrolase II (COG0807; EC 3.5.4.25): SmB9_RS03740 (WP_243445530.1, 353 aa), SmB9_RS17315 (WP_121052488.1, 423 aa)
  GTP + 4 H2O = 2,5-diamino-6-hydroxy-4-(5-phosphoribosylamino)-pyrimidine + formate + 2 phosphate + 3 H(+)
- RibD1, Diaminohydroxyphosphoribosylaminopyrimidine deaminase (COG0117; EC 3.5.4.26): SmB9_RS17325 (WP_121051891.1, 330 aa)
  2,5-diamino-6-hydroxy-4-(5-phosphoribosylamino)-pyrimidine + H2O + H(+) = 5-amino-6-(5-phospho-D-ribosylamino)uracil + NH4(+)
- RibD2, 5-amino-6-(5-phosphoribosylamino)uracil reductase (COG1985; EC 1.1.1.193): SmB9_RS17325 (WP_121051891.1, 330 aa)
  5-amino-6-(5-phospho-D-ribitylamino)uracil + NADP(+) = 5-amino-6-(5-phospho-D-ribosylamino)uracil + NADPH + H(+)
- RibB, 3,4-dihydroxy-2-butanone 4-phosphate synthase (COG0108; EC 4.1.99.12): SmB9_RS17315 (WP_121052488.1, 423 aa)
  D-ribulose 5-phosphate = (2S)-2-hydroxy-3-oxobutyl phosphate + formate + H(+)
- RibE, 6,7-dimethyl-8-ribityllumazine synthase (COG0054; EC 2.5.1.78): SmB9_RS17310 (WP_121051887.1, 139 aa)
  (2S)-2-hydroxy-3-oxobutyl phosphate + 5-amino-6-(D-ribitylamino)uracil = 6,7-dimethyl-8-(1-D-ribityl)lumazine + phosphate + 2 H2O + H(+)
- RibC, Riboflavin synthase (COG0307; EC 2.5.1.9): SmB9_RS17320 (WP_121051889.1, 200 aa)
  2 6,7-dimethyl-8-(1-D-ribityl)lumazine + H(+) = 5-amino-6-(D-ribitylamino)uracil + riboflavin
- RibF1, FAD synthase (COG0196; EC 2.7.7.2): SmB9_RS02960 (WP_121051307.1, 309 aa)
  FMN + ATP + H(+) = FAD + diphosphate
Not found in this genome: gch3 (COG2429), ArfB (COG1402), RibCA (COG1731), RifK (COG1339), RibL (COG0615)
